Thiamine diphosphate biosynthesis in Aspergillus sclerotiicarbonarius CBS 121057

Class: Cofactor biosynthesis. Proteins placed by automatic annotation (unreviewed entries).

Sub-pathway: thiamine diphosphate from thiamine
Step 1 of 1: thiamine diphosphokinase (EC 2.7.6.2). Genes: BO78DRAFT_379292 (A0A319DU69)
  thiamine + ATP = thiamine diphosphate + AMP + H(+) [RHEA:11576]

Sub-pathway: thiamine phosphate from 4-amino-2-methyl-5-diphosphomethylpyrimidine and 4-methyl-5-(2-phosphoethyl)-thiazole
Step 1 of 1: thiamine phosphate synthase (EC 2.5.1.3); hydroxyethylthiazole kinase (EC 2.7.1.50). Genes: BO78DRAFT_371667 (A0A319E4N7)
  2-(2-carboxy-4-methylthiazol-5-yl)ethyl phosphate + 4-amino-2-methyl-5-(diphosphooxymethyl)pyrimidine + 2 H(+) = thiamine phosphate + CO2 + diphosphate [RHEA:47848]
  2-[(2R,5Z)-2-carboxy-4-methylthiazol-5(2H)-ylidene]ethyl phosphate + 4-amino-2-methyl-5-(diphosphooxymethyl)pyrimidine + 2 H(+) = thiamine phosphate + CO2 + diphosphate [RHEA:47844]
  4-methyl-5-(2-phosphooxyethyl)-thiazole + 4-amino-2-methyl-5-(diphosphooxymethyl)pyrimidine + H(+) = thiamine phosphate + diphosphate [RHEA:22328]
  5-(2-hydroxyethyl)-4-methylthiazole + ATP = 4-methyl-5-(2-phosphooxyethyl)-thiazole + ADP + H(+) [RHEA:24212]

Not placed at a step:
Member. Genes: BO78DRAFT_407777 (A0A319E787)
  N(6)-(pyridoxal phosphate)-L-lysyl-[4-amino-5-hydroxymethyl-2-methylpyrimidine phosphate synthase] + L-histidyl-[4-amino-5-hydroxymethyl-2-methylpyrimidine phosphate synthase] + 2 Fe(3+) + 4 H2O = L-lysyl-[4-amino-5-hydroxymethyl-2-methylpyrimidine phosphate synthase] + (2S)-2-amino-5-hydroxy-4-oxopentanoyl-[4-amino-5-hydroxymethyl-2-methylpyrimidine phosphate synthase] + 4-amino-2-methyl-5-(phosphooxymethyl)pyrimidine + 3-oxopropanoate + 2 Fe(2+) + 2 H(+) [RHEA:65756]
